Organism: Veronia pacifica. Proteins placed by automatic annotation (unreviewed entries).

Sub-pathway: phenylpyruvate from prephenate
Step 1 of 1: prephenate dehydratase (EC 4.2.1.51); chorismate mutase (EC 5.4.99.5). Genes: A8L45_20035 (A0A1C3EB80)
  prephenate + H(+) = 3-phenylpyruvate + CO2 + H2O [RHEA:21648]
  chorismate = prephenate [RHEA:13897]

Pathway: L-phenylalanine biosynthesis (amino-acid biosynthesis) in Veronia pacifica.
